MapMan bin: Cellular respiration > oxidative phosphorylation > NADH dehydrogenase complex > assembly
Species: Oryza sativa Kitaake
Database: MapMan bin assignment (PLAZA 5.0)
Identifier: 2.4.1.5
Parent bin: Cellular respiration > oxidative phosphorylation > NADH dehydrogenase complex
Child terms with annotated genes: Cellular respiration > oxidative phosphorylation > NADH dehydrogenase complex > assembly > assembly factor (CIAF1) (1)

Cellular respiration > oxidative phosphorylation > NADH dehydrogenase complex > assembly > assembly factor (CIAF1) (1):
OsKitaake03g030200
